Streptococcus suis YSJ17
========================

Carbohydrate-active enzymes of this genome, by CAZy family (locus or protein name [GenBank protein]).
Taxonomy ID: 1307
Lineage: cellular organisms; Bacteria; Bacillati; Bacillota; Bacilli; Lactobacillales; Streptococcaceae; Streptococcus
Glycoside Hydrolases (GH) in 30 proteins; GlycosylTransferases (GT) in 42 proteins; Carbohydrate Esterases (CE) in 2 proteins; Carbohydrate-Binding Modules (CBM) in 9 proteins

GH1 (3): D2E16_11115 [QOZ89837.1]; D2E16_01610 (LacG) [QOZ88158.1]; D2E16_01140 (fragment) [QOZ88075.1]
GH3 (2): D2E16_12485 [QOZ90080.1]; D2E16_12495 [QOZ90082.1]
GH4 (1): D2E16_11120 (fragment) [QOZ89838.1]
GH13 (3): D2E16_08525 [QOZ89363.1]; D2E16_01285 (TreC) [QOZ88101.1]; D2E16_08530 (GtfA) [QOZ89364.1]
GH20 (1): D2E16_11125 [QOZ89839.1]
GH23 (2): D2E16_05965 [QOZ88918.1]; D2E16_06470 [QOZ89002.1]
GH25 (1): D2E16_09495 [QOZ89542.1]
GH29 (1): D2E16_05795 [QOZ88887.1]
GH32 (2): D2E16_03295 [QOZ88449.1]; D2E16_10465 [QOZ89720.1]
GH35 (1): D2E16_02625 [QOZ88323.1]
GH36 (2): D2E16_05800 [QOZ88888.1]; D2E16_08550 [QOZ89368.1]
GH38 (1): D2E16_11135 [QOZ89841.1]
GH73 (1): D2E16_07810 (fragment) [QOZ90188.1]
GH77 (2): D2E16_02280 (MalQ) [QOZ88275.1]; D2E16_12420 (MalQ) [QOZ90067.1]
GH85+CBM32 (1): D2E16_11160 [QOZ89845.1]
GH92 (1): D2E16_11145 [QOZ89843.1]
GH101+CBM32 (1): D2E16_01200 [QOZ88086.1]
GH125 (1): D2E16_11140 [QOZ89842.1]
GHnc (1): D2E16_04130 [QOZ88603.1]
GT2 (13): D2E16_03520 [QOZ88493.1]; D2E16_12480 [QOZ90079.1]; D2E16_05710 [QOZ88873.1]; D2E16_04650 [QOZ88695.1]; D2E16_10790 [QOZ89780.1]; D2E16_04320 [QOZ88637.1]; D2E16_04330 [QOZ88639.1]; D2E16_07760 [QOZ89220.1]; D2E16_04340 [QOZ88641.1]; D2E16_04365 [QOZ88645.1]; D2E16_07745 [QOZ89217.1]; D2E16_03510 [QOZ90155.1]; D2E16_07795 [QOZ89226.1]
GT4 (7): D2E16_07750 [QOZ89218.1]; D2E16_07800 [QOZ89227.1]; D2E16_08765 [QOZ89410.1]; D2E16_03525 [QOZ88494.1]; D2E16_04395 (GtfA) [QOZ88650.1]; D2E16_08770 [QOZ89411.1]; D2E16_07755 [QOZ89219.1]
GT5 (1): D2E16_05665 (GlgA) [QOZ88864.1]
GT8 (4): D2E16_10810 [QOZ89784.1]; D2E16_04325 (fragment) [QOZ88638.1]; D2E16_04400 (GtfB) [QOZ88651.1]; D2E16_07765 [QOZ89221.1]
GT8+GT2 (2): D2E16_04350 [QOZ88643.1]; D2E16_04345 [QOZ88642.1]
GT28 (1): D2E16_02735 [QOZ88342.1]
GT35 (2): D2E16_02285 (GlgP) [QOZ88276.1]; D2E16_04595 (GlgP) [QOZ88686.1]
GT51 (3): D2E16_02360 [QOZ88290.1]; D2E16_11560 [QOZ89917.1]; D2E16_00845 [QOZ88020.1]
GT101+GT8+GT2 (1): D2E16_04360 [QOZ88644.1]
GT113 (1): D2E16_04335 (fragment) [QOZ88640.1]
GT119 (2): D2E16_09480 [QOZ89540.1]; D2E16_04175 [QOZ88611.1]
GTnc (1): D2E16_07735 [QOZ89215.1]
CE4 (1): D2E16_02985 [QOZ88391.1]
CE9 (1): D2E16_07635 (NagA) [QOZ89198.1]
CBM32+CBM32 (2): D2E16_08400 [QOZ89339.1]; D2E16_07620 [QOZ89195.1]
CBM48+GH13 (1): D2E16_05660 (GlgB) [QOZ88863.1]
CBM50 (2): D2E16_01275 [QOZ90142.1]; D2E16_12640 [QOZ90109.1]
CBM68+CBM48+GH13 (1): D2E16_12450 (PulA) [QOZ90073.1]